EMBL GEMs Actinoplanes friuliensis DSM 7358: Aromatic Compounds Degradation, Toluene Pathway
Organism: Actinoplanes friuliensis DSM 7358
5 reactions and 4 genes.
The model file names no subsystems; reactions are grouped by the subsystem or pathway that their identifiers have in BiGG, VMH, KEGG or MetaCyc, so a group may be only a fragment of its pathway.

1. Catechol 2 3 dioxygenase, EC 1.13.11.2
   O2 + Catechol => 2-Hydroxymuconate semialdehyde  (cytosol)
   Genes: WP_023560330.1

2. 2 Hydroxymuconate semialdehyde, EC 1.2.1.85
   H2O + NAD+ + 2-Hydroxymuconate semialdehyde => 3 H+ + NADH + 2-Hydroxymuconate  (cytosol)
   Genes: WP_023361678.1

3. 4 oxalocrotonate tautomerase, EC 5.3.2.6
   2-Hydroxymuconate <=> 4-oxalocrotonate  (cytosol)

4. 4 oxalocrotonate decarboxylase
   H+ + 4-oxalocrotonate => CO2 + 2-Oxopent-4-enoate  (cytosol)
   Genes: WP_023357325.1

5. 2 hydroxymuconic semi aldehyde, EC 3.7.1.9
   H2O + 2-Hydroxymuconate semialdehyde => Formate + 2 H+ + 2-Oxopent-4-enoate  (cytosol)
   Genes: WP_023560332.1